Organism: Homo sapiens
Evidence: text mining, prediction, high-throughput screens or automatic expansion of pathway diagrams; not curated as such by hand

Text-mined or predicted regulation:
Transcription factors without a cited paper, each regulates transcription of [this gene product]: CTCF, ESR1, TFAP2C [PAZAR, DoRothEA confidence D]

Target: LILRA3
Identifier: Q8N6C8
Protein name: Leukocyte immunoglobulin-like receptor subfamily A member 3